# Seita.1G331600 targets

Organism: Setaria italica
Source: PlantRegMap
Method: promoter scan with the factor's binding motif, no further support

Genes with the motif in their promoter (537):
Seita.1G003200, Seita.1G013600, Seita.1G017800, Seita.1G019500, Seita.1G024000, Seita.1G028000, Seita.1G037200, Seita.1G047500, Seita.1G049600, Seita.1G051900, Seita.1G052000, Seita.1G058400, Seita.1G058500, Seita.1G076200, Seita.1G078500, Seita.1G081600, Seita.1G092000, Seita.1G092800, Seita.1G093200, Seita.1G098200, Seita.1G100400, Seita.1G102500, Seita.1G103900, Seita.1G106100, Seita.1G107400,
Seita.1G117600, Seita.1G128500, Seita.1G129600, Seita.1G142500, Seita.1G155300, Seita.1G161800, Seita.1G172000, Seita.1G177000, Seita.1G183700, Seita.1G186000, Seita.1G186700, Seita.1G187500, Seita.1G187900, Seita.1G197300, Seita.1G207600, Seita.1G207700, Seita.1G207800, Seita.1G209500, Seita.1G220100, Seita.1G227500, Seita.1G235500, Seita.1G241400, Seita.1G241500, Seita.1G246900, Seita.1G253800,
Seita.1G266500, Seita.1G275000, Seita.1G282000, Seita.1G289600, Seita.1G301600, Seita.1G305000, Seita.1G308600, Seita.1G310100, Seita.1G313700, Seita.1G315800, Seita.1G317200, Seita.1G323500, Seita.1G323700, Seita.1G326500, Seita.1G329500, Seita.1G332000, Seita.1G335600, Seita.1G336300, Seita.1G340800, Seita.1G361200, Seita.1G367700, Seita.1G370400, Seita.1G379100, Seita.2G003300, Seita.2G004600,
Seita.2G017600, Seita.2G023100, Seita.2G042800, Seita.2G044900, Seita.2G045500, Seita.2G054600, Seita.2G057200, Seita.2G057400, Seita.2G071300, Seita.2G071400, Seita.2G075700, Seita.2G078100, Seita.2G083700, Seita.2G090600, Seita.2G099100, Seita.2G102800, Seita.2G107800, Seita.2G113000, Seita.2G114500, Seita.2G125200, Seita.2G127400, Seita.2G133000, Seita.2G142500, Seita.2G150200, Seita.2G151000,
Seita.2G163200, Seita.2G164100, Seita.2G164600, Seita.2G167300, Seita.2G168100, Seita.2G174200, Seita.2G181100, Seita.2G186800, Seita.2G198000, Seita.2G199100, Seita.2G200200, Seita.2G204600, Seita.2G224300, Seita.2G234600, Seita.2G239000, Seita.2G239400, Seita.2G249700, Seita.2G249800, Seita.2G253700, Seita.2G258100, Seita.2G285400, Seita.2G288400, Seita.2G310800, Seita.2G315400, Seita.2G333100,
Seita.2G335400, Seita.2G341000, Seita.2G350200, Seita.2G360100, Seita.2G374200, Seita.2G393900, Seita.2G395500, Seita.2G403600, Seita.2G409400, Seita.2G429500, Seita.2G429700, Seita.2G432200, Seita.2G440200, Seita.3G021700, Seita.3G027900, Seita.3G029400, Seita.3G033300, Seita.3G033400, Seita.3G034000, Seita.3G072100, Seita.3G081200, Seita.3G089500, Seita.3G092300, Seita.3G103500, Seita.3G112600,
Seita.3G128800, Seita.3G141700, Seita.3G141800, Seita.3G143600, Seita.3G165500, Seita.3G168300, Seita.3G186600, Seita.3G191400, Seita.3G196100, Seita.3G202100, Seita.3G207800, Seita.3G210400, Seita.3G213500, Seita.3G220300, Seita.3G235300, Seita.3G236700, Seita.3G243900, Seita.3G244000, Seita.3G249600, Seita.3G253800, Seita.3G262500, Seita.3G265000, Seita.3G276500, Seita.3G277400, Seita.3G281000,
Seita.3G286500, Seita.3G298800, Seita.3G300900, Seita.3G302100, Seita.3G303600, Seita.3G313500, Seita.3G323000, Seita.3G323800, Seita.3G333000, Seita.3G335400, Seita.3G336100, Seita.3G349700, Seita.3G349800, Seita.3G352100, Seita.3G364500, Seita.3G365100, Seita.3G365800, Seita.3G370100, Seita.3G370400, Seita.3G374800, Seita.3G375900, Seita.3G378200, Seita.3G378600, Seita.3G379000, Seita.3G380500,
Seita.3G383700, Seita.3G384000, Seita.3G386400, Seita.3G386500, Seita.3G388700, Seita.3G391800, Seita.3G407500, Seita.4G004000, Seita.4G026100, Seita.4G028400, Seita.4G030900, Seita.4G032000, Seita.4G042200, Seita.4G043800, Seita.4G046500, Seita.4G047700, Seita.4G048100, Seita.4G050600, Seita.4G057000, Seita.4G059500, Seita.4G063500, Seita.4G064900, Seita.4G069900, Seita.4G084700, Seita.4G085400,
Seita.4G087900, Seita.4G097400, Seita.4G104000, Seita.4G107400, Seita.4G116800, Seita.4G123400, Seita.4G124200, Seita.4G131100, Seita.4G140300, Seita.4G147900, Seita.4G150600, Seita.4G152200, Seita.4G157700, Seita.4G158400, Seita.4G158500, Seita.4G173100, Seita.4G174800, Seita.4G175300, Seita.4G178200, Seita.4G188300, Seita.4G189400, Seita.4G191800, Seita.4G193100, Seita.4G205500, Seita.4G220400,
Seita.4G222100, Seita.4G222300, Seita.4G224700, Seita.4G225900, Seita.4G226700, Seita.4G231000, Seita.4G242700, Seita.4G244500, Seita.4G251000, Seita.4G258900, Seita.4G279900, Seita.4G282000, Seita.5G009600, Seita.5G009700, Seita.5G009900, Seita.5G030300, Seita.5G039400, Seita.5G039500, Seita.5G044200, Seita.5G046300, Seita.5G052300, Seita.5G053400, Seita.5G053500, Seita.5G054500, Seita.5G057000,
Seita.5G061800, Seita.5G066500, Seita.5G070500, Seita.5G071600, Seita.5G075400, Seita.5G082600, Seita.5G094800, Seita.5G102000, Seita.5G110700, Seita.5G120200, Seita.5G125100, Seita.5G129300, Seita.5G129400, Seita.5G134800, Seita.5G134900, Seita.5G138100, Seita.5G138600, Seita.5G145100, Seita.5G150600, Seita.5G157300, Seita.5G160800, Seita.5G162600, Seita.5G163000, Seita.5G167000, Seita.5G183400,
Seita.5G197000, Seita.5G198000, Seita.5G223400, Seita.5G236800, Seita.5G241000, Seita.5G251600, Seita.5G252000, Seita.5G254900, Seita.5G261400, Seita.5G262800, Seita.5G273000, Seita.5G281000, Seita.5G283300, Seita.5G285500, Seita.5G290700, Seita.5G310900, Seita.5G318200, Seita.5G321400, Seita.5G338400, Seita.5G341100, Seita.5G341200, Seita.5G347900, Seita.5G360900, Seita.5G369300, Seita.5G371400,
Seita.5G375600, Seita.5G397100, Seita.5G400000, Seita.5G404000, Seita.5G404100, Seita.5G413700, Seita.5G415900, Seita.5G429100, Seita.5G445000, Seita.5G450000, Seita.5G450100, Seita.5G455100, Seita.5G455400, Seita.5G471100, Seita.6G005300, Seita.6G008900, Seita.6G025300, Seita.6G027700, Seita.6G035200, Seita.6G036600, Seita.6G049700, Seita.6G066700, Seita.6G071200, Seita.6G071900, Seita.6G075500,
Seita.6G088900, Seita.6G116100, Seita.6G131200, Seita.6G132500, Seita.6G132600, Seita.6G135000, Seita.6G141900, Seita.6G144900, Seita.6G149000, Seita.6G149200, Seita.6G150500, Seita.6G152400, Seita.6G152500, Seita.6G153200, Seita.6G157800, Seita.6G171500, Seita.6G191200, Seita.6G195800, Seita.6G207900, Seita.6G208000, Seita.6G210700, Seita.6G213600, Seita.6G217900, Seita.6G221700, Seita.6G224200,
Seita.6G226800, Seita.6G232400, Seita.6G248800, Seita.6G250300, Seita.6G250400, Seita.6G251500, Seita.6G252200, Seita.6G252300, Seita.6G253400, Seita.6G255100, Seita.7G011000, Seita.7G011600, Seita.7G014200, Seita.7G020100, Seita.7G024800, Seita.7G026500, Seita.7G032300, Seita.7G032700, Seita.7G034700, Seita.7G044000, Seita.7G047200, Seita.7G048900, Seita.7G049600, Seita.7G050000, Seita.7G058100,
Seita.7G078300, Seita.7G095700, Seita.7G111800, Seita.7G117700, Seita.7G119600, Seita.7G126500, Seita.7G132500, Seita.7G133300, Seita.7G139300, Seita.7G139800, Seita.7G150800, Seita.7G156200, Seita.7G167000, Seita.7G172700, Seita.7G183500, Seita.7G189500, Seita.7G220000, Seita.7G221200, Seita.7G227000, Seita.7G237500, Seita.7G237600, Seita.7G244200, Seita.7G253700, Seita.7G261400, Seita.7G263700,
Seita.7G272600, Seita.7G280300, Seita.7G291300, Seita.7G297700, Seita.7G302900, Seita.7G305300, Seita.7G306000, Seita.7G307300, Seita.7G316800, Seita.8G002300, Seita.8G003400, Seita.8G011400, Seita.8G016000, Seita.8G024200, Seita.8G046300, Seita.8G048000, Seita.8G052600, Seita.8G061100, Seita.8G070700, Seita.8G077700, Seita.8G078500, Seita.8G090900, Seita.8G099400, Seita.8G099800, Seita.8G102500,
Seita.8G102800, Seita.8G104200, Seita.8G112700, Seita.8G130800, Seita.8G135700, Seita.8G138300, Seita.8G146800, Seita.8G154500, Seita.8G190700, Seita.8G191100, Seita.8G195100, Seita.8G216200, Seita.8G219600, Seita.8G228800, Seita.8G251500, Seita.9G013800, Seita.9G014600, Seita.9G034600, Seita.9G042500, Seita.9G047400, Seita.9G048700, Seita.9G064500, Seita.9G067000, Seita.9G075500, Seita.9G079000,
Seita.9G112300, Seita.9G132900, Seita.9G140900, Seita.9G146900, Seita.9G155600, Seita.9G157100, Seita.9G172000, Seita.9G194000, Seita.9G195300, Seita.9G197200, Seita.9G197900, Seita.9G198300, Seita.9G206100, Seita.9G220400, Seita.9G221300, Seita.9G227600, Seita.9G233800, Seita.9G234600, Seita.9G242300, Seita.9G253500, Seita.9G259500, Seita.9G263500, Seita.9G271600, Seita.9G283100, Seita.9G291800,
Seita.9G292500, Seita.9G292700, Seita.9G292800, Seita.9G294700, Seita.9G307300, Seita.9G318200, Seita.9G342400, Seita.9G345900, Seita.9G348100, Seita.9G358000, Seita.9G367300, Seita.9G369500, Seita.9G379600, Seita.9G395100, Seita.9G403100, Seita.9G406700, Seita.9G424300, Seita.9G427500, Seita.9G432400, Seita.9G436700, Seita.9G440000, Seita.9G454800, Seita.9G463700, Seita.9G464500, Seita.9G466500,
Seita.9G467700, Seita.9G468000, Seita.9G476800, Seita.9G480700, Seita.9G480800, Seita.9G486300, Seita.9G491400, Seita.9G496900, Seita.9G544900, Seita.9G564200, Seita.9G564400, Seita.9G571200
